Propanoate degradation in Helicobacter aurati

Class: Organic acid metabolism. Proteins placed by automatic annotation (unreviewed entries).

Member: aconitate hydratase (EC 4.2.1.3); 2-methylisocitrate dehydratase (EC 4.2.1.99). Genes: acnB (CQA66_05920, A0A3D8J299)
  citrate = D-threo-isocitrate [RHEA:10336]
  (2S,3R)-3-hydroxybutane-1,2,3-tricarboxylate = 2-methyl-cis-aconitate + H2O [RHEA:17941]
Member: methylisocitrate lyase (EC 4.1.3.30). Genes: prpB (CQA66_04935, A0A3D8J4J8)
  (2S,3R)-3-hydroxybutane-1,2,3-tricarboxylate = pyruvate + succinate [RHEA:16809]
Member: 2-methylcitrate dehydratase (EC 4.2.1.79). Genes: prpD (CQA66_04165, A0A3D8J6J1)
  (2S,3S)-2-methylcitrate = 2-methyl-cis-aconitate + H2O [RHEA:17725]
